Glycerophospholipid metabolism in Caballeronia fortuita

Class: Membrane lipid metabolism. Proteins placed by automatic annotation (unreviewed entries).

Member: glycerol-3-phosphate dehydrogenase [NAD(P)(+)] (EC 1.1.1.94); glycerol-3-phosphate dehydrogenase (NAD(+)) (EC 1.1.1.8). Genes: gpsA (AWB77_00545, A0A157ZCG5)
  sn-glycerol 3-phosphate + NAD(+) = dihydroxyacetone phosphate + NADH + H(+) [RHEA:11092]
  sn-glycerol 3-phosphate + NADP(+) = dihydroxyacetone phosphate + NADPH + H(+) [RHEA:11096]
